# Cellular respiration > tricarboxylic acid cycle > succinate dehydrogenase complex > components

Organism: Aquilegia oxysepala
Source: MapMan bin assignment (PLAZA 5.0)

Cellular respiration > tricarboxylic acid cycle > succinate dehydrogenase complex > components > flavoprotein component SDH1 (1):
Aqoxy6G01095

Cellular respiration > tricarboxylic acid cycle > succinate dehydrogenase complex > components > iron-sulphur component SDH2 (2):
Aqoxy3G01308 Aqoxy6G01490

Cellular respiration > tricarboxylic acid cycle > succinate dehydrogenase complex > components > membrane-anchor component SDH3 (1):
Aqoxy4G02474

Cellular respiration > tricarboxylic acid cycle > succinate dehydrogenase complex > components > membrane-anchor component SDH4 (1):
Aqoxy7G03385

Cellular respiration > tricarboxylic acid cycle > succinate dehydrogenase complex > components > component SDH5 (2):
Aqoxy5G01271, Aqoxy6G01363

Cellular respiration > tricarboxylic acid cycle > succinate dehydrogenase complex > components > component SDH6 (1):
Aqoxy7G02777

Cellular respiration > tricarboxylic acid cycle > succinate dehydrogenase complex > components > component SDH7 (2):
Aqoxy3G00903, Aqoxy3G03084

Identifier: 2.3.6.1
Parent bin: Cellular respiration > tricarboxylic acid cycle > succinate dehydrogenase complex
Child terms with annotated genes: Cellular respiration > tricarboxylic acid cycle > succinate dehydrogenase complex > components > flavoprotein component SDH1 (1); Cellular respiration > tricarboxylic acid cycle > succinate dehydrogenase complex > components > iron-sulphur component SDH2 (2); Cellular respiration > tricarboxylic acid cycle > succinate dehydrogenase complex > components > membrane-anchor component SDH3 (1); Cellular respiration > tricarboxylic acid cycle > succinate dehydrogenase complex > components > membrane-anchor component SDH4 (1); Cellular respiration > tricarboxylic acid cycle > succinate dehydrogenase complex > components > component SDH5 (2); Cellular respiration > tricarboxylic acid cycle > succinate dehydrogenase complex > components > component SDH6 (1); Cellular respiration > tricarboxylic acid cycle > succinate dehydrogenase complex > components > component SDH7 (2)
